Chromatin organisation > nucleosome remodeling > INO80 chromatin remodeling complex > component ARP5
Oropetium thomaeum, MapMan bin assignment (PLAZA 5.0)

Identifier: 12.4.3.2
Parent bin: Chromatin organisation > nucleosome remodeling > INO80 chromatin remodeling complex

Genes assigned to this bin (1):
- Ot_Chr3_g07108
